Protein homeostasis > ubiquitin-proteasome system > membrane-associated protein degradation > lipid droplet-associated protein degradation (LDAD)
Spirodela polyrhiza, MapMan bin assignment (PLAZA 5.0)

Identifier: 19.2.4.4
Parent bin: Protein homeostasis > ubiquitin-proteasome system > membrane-associated protein degradation
Child terms with annotated genes: Protein homeostasis > ubiquitin-proteasome system > membrane-associated protein degradation > lipid droplet-associated protein degradation (LDAD) > substrate-to-CDC48 bridging factor (PUX10) (1)

Protein homeostasis > ubiquitin-proteasome system > membrane-associated protein degradation > lipid droplet-associated protein degradation (LDAD) > substrate-to-CDC48 bridging factor (PUX10) (1):
- Spipo11G0026500
